Organism: Nitrincola tibetensis. Proteins placed by automatic annotation (unreviewed entries).

Sub-pathway: acetoacetate from (S)-3-hydroxy-3-methylglutaryl-CoA
Step 1 of 1: hydroxymethylglutaryl-CoA lyase (EC 4.1.3.4). Genes: DN062_12425 (A0A364NK37)
  (3S)-3-hydroxy-3-methylglutaryl-CoA = acetoacetate + acetyl-CoA [RHEA:24404]

Pathway: (S)-3-hydroxy-3-methylglutaryl-CoA degradation (metabolic intermediate metabolism) in Nitrincola tibetensis.
